3-deoxy-D-manno-octulosonate biosynthesis in Brumicola nitratireducens FR1064

Class: Carbohydrate biosynthesis. Proteins placed by automatic annotation (unreviewed entries).

Sub-pathway: 3-deoxy-D-manno-octulosonate from D-ribulose 5-phosphate
Step 2 of 3: 3-deoxy-8-phosphooctulonate synthase (EC 2.5.1.55). Genes: kdsA (GNIT_2138, G4QH58)
  D-arabinose 5-phosphate + phosphoenolpyruvate + H2O = 3-deoxy-alpha-D-manno-2-octulosonate-8-phosphate + phosphate [RHEA:14053]
